Protein homeostasis > protein quality control > ER Quality Control (ERQC) machinery > calnexin/calreticulin chaperone system
Punica granatum, MapMan bin assignment (PLAZA 5.0)

Identifier: 19.1.1.1
Parent bin: Protein homeostasis > protein quality control > ER Quality Control (ERQC) machinery
Child terms with annotated genes: Protein homeostasis > protein quality control > ER Quality Control (ERQC) machinery > calnexin/calreticulin chaperone system > CNX-CRT cycle (5); Protein homeostasis > protein quality control > ER Quality Control (ERQC) machinery > calnexin/calreticulin chaperone system > UDP-glucose glycoprotein glucosyltransferase (UGGT) (1); Protein homeostasis > protein quality control > ER Quality Control (ERQC) machinery > calnexin/calreticulin chaperone system > alpha-1,2 mannosidase (MNS) (1); Protein homeostasis > protein quality control > ER Quality Control (ERQC) machinery > calnexin/calreticulin chaperone system > alpha-1,2 exomannosidase (MNL) (2)

Protein homeostasis > protein quality control > ER Quality Control (ERQC) machinery > calnexin/calreticulin chaperone system > CNX-CRT cycle (5):
PGR031G1500, PGR083G0650, PGR102G0525, PGR102G2598, PGR119G1107

Protein homeostasis > protein quality control > ER Quality Control (ERQC) machinery > calnexin/calreticulin chaperone system > UDP-glucose glycoprotein glucosyltransferase (UGGT) (1):
PGR142G1992

Protein homeostasis > protein quality control > ER Quality Control (ERQC) machinery > calnexin/calreticulin chaperone system > alpha-1,2 mannosidase (MNS) (1):
- PGR083G0321

Protein homeostasis > protein quality control > ER Quality Control (ERQC) machinery > calnexin/calreticulin chaperone system > alpha-1,2 exomannosidase (MNL) (2):
PGR083G1350, PGR142G3247
